# Sobic.002G353200 targets

Organism: Sorghum bicolor
Source: PlantRegMap
Method: promoter motif matches that lie in conserved elements or pass the FunTFBS conservation filter

Targets with a functional binding site (FunTFBS) (16):
Sobic.001G034900, Sobic.001G147300, Sobic.001G330400, Sobic.001G407600, Sobic.002G035400, Sobic.002G203100, Sobic.002G243100, Sobic.003G085500, Sobic.004G018200, Sobic.004G284400, Sobic.005G200200, Sobic.009G023300, Sobic.009G111200, Sobic.009G241900, Sobic.010G260400, Sobic.010G260500

Targets with a motif in a conserved element (95):
Sobic.004G248700 Sobic.006G007800 Sobic.003G138300 Sobic.008G140400 Sobic.004G065950 Sobic.010G171000 Sobic.006G029550 Sobic.001G024100 Sobic.010G080750 Sobic.007G139700 Sobic.001G313500 Sobic.006G242900 Sobic.002G274000 Sobic.007G141500 Sobic.007G126300 Sobic.004G171700 Sobic.004G327400 Sobic.004G238000 Sobic.004G244100 Sobic.001G096866 Sobic.004G179900 Sobic.009G178300 Sobic.001G377000 Sobic.010G048700 Sobic.007G056800
Sobic.001G371000 Sobic.009G128901 Sobic.003G352000 Sobic.009G119200 Sobic.003G392500 Sobic.001G080000 Sobic.010G057100 Sobic.006G182300 Sobic.001G096800 Sobic.001G460700 Sobic.006G184700 Sobic.002G189500 Sobic.001G091801 Sobic.003G176100 Sobic.001G487100 Sobic.009G188750 Sobic.004G279100 Sobic.007G136800 Sobic.006G261650 Sobic.008G048501 Sobic.005G044600 Sobic.008G166050 Sobic.009G026800 Sobic.006G274700 Sobic.004G172700
Sobic.008G171900 Sobic.010G275001 Sobic.006G118500 Sobic.010G271300 Sobic.003G295700 Sobic.010G096300 Sobic.001G445700 Sobic.004G223100 Sobic.004G221800 Sobic.007G125600 Sobic.005G016500 Sobic.001G106400 Sobic.001G096833 Sobic.001G091500 Sobic.002G417500 Sobic.003G244000 Sobic.003G441301 Sobic.006G041100 Sobic.003G218400 Sobic.004G028300 Sobic.001G091900 Sobic.003G208500 Sobic.002G076600 Sobic.004G006300 Sobic.006G274800
Sobic.004G281700 Sobic.006G179200 Sobic.006G224600 Sobic.010G050100 Sobic.002G290400 Sobic.001G151000 Sobic.009G256601 Sobic.007G084650 Sobic.004G279150 Sobic.001G023200 Sobic.001G414650 Sobic.008G047000 Sobic.004G219600 Sobic.003G337300 Sobic.004G336600 Sobic.002G149600 Sobic.010G067300 Sobic.006G097100 Sobic.003G097300 Sobic.002G267800
